Dekkera_bruxellensis (Yeast-Species-GEMs, originalModels): 2-Oxocarboxylic acid metabolism
Organism: Brettanomyces bruxellensis
52 reactions and 34 genes.

- (2S)-2-isopropyl-3-oxosuccinate + H+ → 4-methyl-2-oxopentanoate + CO2 in the mitochondrion. 2-oxo-4-methyl-3-carboxypentanoate decarboxylation (EC 2.6.1.42), encoded by BAT1 [A0A3F2Y400_DEKBR].
- 2-oxoglutarate + L-leucine ⇌ 4-methyl-2-oxopentanoate + L-glutamate in the mitochondrion. leucine transaminase (EC 2.6.1.42), encoded by BAT1 [A0A3F2Y400_DEKBR].
- 2-acetamido-5-oxopentanoate + L-glutamate → 2-oxoglutarate + N(2)-acetyl-L-ornithine in the mitochondrion. acteylornithine transaminase (EC 2.6.1.11), encoded by ARG8 [A0A3F2Y696_DEKBR].
- 2-oxoglutarate + L-isoleucine ⇌ (S)-3-methyl-2-oxopentanoate + L-glutamate in the mitochondrion. isoleucine transaminase (EC 2.6.1.42), encoded by BAT1 [A0A3F2Y400_DEKBR].
- L-glutamate + oxaloacetate → 2-oxoglutarate + L-aspartate in the mitochondrion. aspartate transaminase (EC 2.6.1.1), encoded by AAT1 [A0A3F2XY64_DEKBR].
- 2-oxoglutarate + L-alanine ⇌ L-glutamate + pyruvate in the mitochondrion. L-alanine transaminase (EC 2.6.1.2), encoded by ALT1 [A0A3F2Y8C3_DEKBR].
- acetyl-CoA + L-glutamate ⇌ CoA + H+ + N-acetyl-L-glutamate in the mitochondrion. N-acteylglutamate synthase (EC 2.3.1.1, 2.3.1.35), encoded by ARG2 [A0A3F2Y298_DEKBR].
- ATP + N-acetyl-L-glutamate → ADP + N-acetyl-L-gamma-glutamyl phosphate in the mitochondrion. acetylglutamate kinase (EC 1.2.1.38, 2.7.2.8), encoded by ARG5,6 [Dekkera_bruxellensis@Seq_1919].
- H+ + N-acetyl-L-gamma-glutamyl phosphate + NADPH → 2-acetamido-5-oxopentanoate + NADP(+) + phosphate in the mitochondrion. N-acetyl-g-glutamyl-phosphate reductase (EC 1.2.1.38, 2.7.2.8), encoded by ARG5,6 [Dekkera_bruxellensis@Seq_1919].
- isocitrate + NADP(+) → 2-oxoglutarate + CO2 + NADPH in the mitochondrion. isocitrate dehydrogenase (EC 1.1.1.42), encoded by IDP1 [A0A3F2Y9Z0_DEKBR].
- 2-oxoglutarate + erythro-4-hydroxy-L-glutamic acid → 4-hydroxy-2-oxoglutarate + L-glutamate in the mitochondrion. L-erythro-4-hydroxyglutamate:2-oxoglutarate aminotransferase (EC 2.6.1.1), encoded by AAT1 [A0A3F2XY64_DEKBR].
- 2-oxoglutarate + L-valine ⇌ 3-methyl-2-oxobutanoate + L-glutamate in the mitochondrion. valine transaminase, mitochondiral (EC 2.6.1.42), encoded by BAT1 [A0A3F2Y400_DEKBR].
- 3-methyl-2-oxobutanoate + acetyl-CoA + H2O → 2-isopropylmalate + CoA + H+ in the mitochondrion. 2-isopropylmalate synthase (EC 2.3.3.13), encoded by LEU4 [A0A3F2Y4B0_DEKBR].
- 2-oxoglutarate + acetyl-CoA + H2O → CoA + H+ + homocitrate in the mitochondrion. homocitrate synthase (EC 2.3.3.14), encoded by LYS21 [A0A3F2Y8A6_DEKBR] or LYS20 [YDL182W].
- homocitrate ⇌ but-1-ene-1,2,4-tricarboxylic acid + H2O in the mitochondrion. 2-methylcitrate dehydratase (EC 4.2.1.36), encoded by LYS4 [A0A3F2Y083_DEKBR].
- but-1-ene-1,2,4-tricarboxylic acid + H2O ⇌ homoisocitrate in the mitochondrion. homoacontinate hydratase (EC 4.2.1.36), encoded by ACO2 [A0A3F2Y5B3_DEKBR] or LYS4 [A0A3F2Y083_DEKBR].
- homoisocitrate + NAD → 2-oxoadipic acid + CO2 + H+ + NADH in the mitochondrion. homoisocitrate dehydrogenase (EC 1.1.1.87), encoded by LYS12 [A0A3F2XZK5_DEKBR].
- 2-oxobutanoate + H+ + pyruvate → (S)-2-acetyl-2-hydroxybutanoate + CO2 in the mitochondrion. 2-aceto-2-hydroxybutanoate synthase (EC 2.2.1.6), encoded by (ILV6 [A0A3F2XZB1_DEKBR] and ILV2 [A0A3F2Y878_DEKBR]) or ILV2 [A0A3F2Y878_DEKBR].
- (S)-2-acetyl-2-hydroxybutanoate + H+ + NADPH → (2R,3R)-2,3-dihydroxy-3-methylpentanoate + NADP(+) in the mitochondrion. ketol-acid reductoisomerase (2-aceto-2-hydroxybutanoate) (EC 1.1.1.86), encoded by ILV5 [A0A3F2Y1I7_DEKBR].
- (2R,3R)-2,3-dihydroxy-3-methylpentanoate → (S)-3-methyl-2-oxopentanoate + H2O in the mitochondrion. dihydroxy-acid dehydratase (2,3-dihydroxy-3-methylpentanoate) (EC 4.2.1.9), encoded by ILV3 [Dekkera_bruxellensis@Seq_4064].
- H+ + 2 pyruvate → 2-acetyllactic acid + CO2 in the mitochondrion. acetolactate synthase (EC 2.2.1.6), encoded by (ILV6 [A0A3F2XZB1_DEKBR] and ILV2 [A0A3F2Y878_DEKBR]) or ILV2 [A0A3F2Y878_DEKBR].
- 2-acetyllactic acid + H+ + NADPH → (R)-2,3-dihydroxy-3-methylbutanoate + NADP(+) in the mitochondrion. acetohydroxy acid isomeroreductase (EC 1.1.1.86), encoded by ILV5 [A0A3F2Y1I7_DEKBR].
- (R)-2,3-dihydroxy-3-methylbutanoate → 3-methyl-2-oxobutanoate + H2O in the mitochondrion. dihydroxy-acid dehydratase (2,3-dihydroxy-3-methylbutanoate) (EC 4.2.1.9), encoded by ILV3 [Dekkera_bruxellensis@Seq_4064].
- (2R,3S)-3-isopropylmalate ⇌ 2-isopropylmaleic acid + H2O in the cytoplasm. 3-isopropylmalate dehydratase (EC 4.2.1.33), encoded by LEU1 [A0A3F2Y248_DEKBR].
- 2-isopropylmaleic acid + H2O ⇌ 2-isopropylmalate in the cytoplasm. 2-isopropylmalate hydratase (EC 4.2.1.33), encoded by LEU1 [A0A3F2Y248_DEKBR].
- (2R,3S)-3-isopropylmalate + NAD → (2S)-2-isopropyl-3-oxosuccinate + H+ + NADH in the cytoplasm. 3-isopropylmalate dehydrogenase (EC 1.1.1.85), encoded by LEU2 [A0A3F2XX05_DEKBR].
- (2S)-2-isopropyl-3-oxosuccinate + H+ → 4-methyl-2-oxopentanoate + CO2 in the cytoplasm. 2-oxo-4-methyl-3-carboxypentanoate decarboxylation (EC 2.6.1.42), encoded by BAT2 [YJR148W].
- 2-oxoglutarate + L-leucine ⇌ 4-methyl-2-oxopentanoate + L-glutamate in the cytoplasm. leucine transaminase (EC 2.6.1.42), encoded by BAT2 [YJR148W].
- 2-oxoadipic acid + L-glutamate ⇌ 2-oxoglutarate + L-2-aminoadipate in the cytoplasm. 2-aminoadipate transaminase (EC 2.6.1.39, 2.6.1.57, 2.6.1.7), encoded by YER152C [A0A3F2Y4N4_DEKBR] or ARO8 [Dekkera_bruxellensis@Seq_4663] or BNA3 [A0A3F2YAC1_DEKBR].
- 2-oxoglutarate + L-aspartate ⇌ L-glutamate + oxaloacetate in the cytoplasm. aspartate transaminase (EC 2.6.1.1), encoded by AAT2 [A0A3F2Y338_DEKBR] or AAT1 [A0A3F2XY64_DEKBR].
- 2-oxoglutarate + L-isoleucine ⇌ (S)-3-methyl-2-oxopentanoate + L-glutamate in the cytoplasm. isoleucine transaminase (EC 2.6.1.42), encoded by BAT2 [YJR148W].
- 2-oxoglutarate + L-phenylalanine ⇌ keto-phenylpyruvate + L-glutamate in the cytoplasm. phenylalanine transaminase (EC 2.6.1.39, 2.6.1.57), encoded by ARO8 [Dekkera_bruxellensis@Seq_4663].
- 3-(4-hydroxyphenyl)pyruvate + L-glutamate ⇌ 2-oxoglutarate + L-tyrosine in the cytoplasm. tyrosine transaminase (EC 2.6.1.39, 2.6.1.57), encoded by ARO8 [Dekkera_bruxellensis@Seq_4663].
- isocitrate + NADP(+) ⇌ 2-oxoglutarate + CO2 + NADPH in the cytoplasm. isocitrate dehydrogenase (NADP) (EC 1.1.1.42), encoded by IDP2 [YLR174W].
- 2-oxoglutarate + erythro-4-hydroxy-L-glutamic acid → 4-hydroxy-2-oxoglutarate + L-glutamate in the cytoplasm. L-erythro-4-hydroxyglutamate:2-oxoglutarate aminotransferase (EC 2.6.1.1), encoded by AAT2 [A0A3F2Y338_DEKBR].
- 2-oxoglutarate + L-valine ⇌ 3-methyl-2-oxobutanoate + L-glutamate in the cytoplasm. valine transaminase (EC 2.6.1.42), encoded by BAT2 [YJR148W].
- 3-methyl-2-oxobutanoate + acetyl-CoA + H2O → 2-isopropylmalate + CoA + H+ in the cytoplasm. 2-isopropylmalate synthase (EC 2.3.3.13), encoded by LEU4 [A0A3F2Y4B0_DEKBR] or LEU9 [YOR108W].
- 2-oxoglutarate + L-tryptophan → indole-3-pyruvate + L-glutamate in the cytoplasm. tryptophan transaminase (EC 2.6.1.39, 2.6.1.57), encoded by ARO8 [Dekkera_bruxellensis@Seq_4663].
- ATP + L-aspartate → 4-phospho-L-aspartate + ADP in the cytoplasm. aspartate kinase (EC 2.7.2.4), encoded by HOM3 [A0A3F2YA09_DEKBR].
- 4-phospho-L-aspartate + H+ + NADPH → L-aspartate 4-semialdehyde + NADP(+) + phosphate in the cytoplasm. aspartate-semialdehyde dehydrogenase (EC 1.2.1.11), encoded by HOM2 [A0A3F2Y4C8_DEKBR].
- acetyl-CoA + H2O + oxaloacetate → citrate + CoA + H+ in the mitochondrion. citrate synthase (EC 2.3.3.1), encoded by CIT1 [A0A3F2Y8C1_DEKBR].
- citrate ⇌ cis-aconitate + H2O in the mitochondrion. citrate to cis-aconitate(3-) (EC 4.2.1.3), encoded by ACO1 [YLR304C].
- cis-aconitate + H2O ⇌ isocitrate in the mitochondrion. cis-aconitate(3-) to isocitrate (EC 4.2.1.3), encoded by ACO1 [YLR304C].
- isocitrate + NAD → 2-oxoglutarate + CO2 + NADH in the mitochondrion. isocitrate dehydrogenase (NAD+) (EC 1.1.1.41), encoded by IDH1 [A0A3F2Y601_DEKBR] and IDH2 [A0A3F2XX50_DEKBR].
- citrate ⇌ cis-aconitate + H2O in the cytoplasm. citrate to cis-aconitate(3-), cytoplasmic (EC 4.2.1.3), encoded by ACO1 [YLR304C].
- cis-aconitate + H2O ⇌ isocitrate in the cytoplasm. cis-aconitate(3-) to isocitrate (EC 4.2.1.3), encoded by ACO1 [YLR304C].
- 2-oxoglutarate + acetyl-CoA + H2O → CoA + H+ + homocitrate in the nucleus. homocitrate synthase (EC 2.3.3.14), encoded by LYS21 [A0A3F2Y8A6_DEKBR] or LYS20 [YDL182W].
- isocitrate + NADP(+) → 2-oxoglutarate + CO2 + NADPH in the peroxisome. isocitrate dehydrogenase (NADP+), peroxisomal (EC 1.1.1.42), encoded by IDP3 [YNL009W].
- 2-oxoglutarate + L-aspartate ⇌ L-glutamate + oxaloacetate in the peroxisome. aspartate transaminase (EC 2.6.1.1), encoded by AAT2 [A0A3F2Y338_DEKBR].
- 3-(4-hydroxyphenyl)pyruvate + L-glutamate → 2-oxoglutarate + L-tyrosine in the peroxisome. tyrosine transaminase (EC 2.6.1.1), encoded by AAT2 [A0A3F2Y338_DEKBR].
- 2-oxoglutarate + erythro-4-hydroxy-L-glutamic acid → 4-hydroxy-2-oxoglutarate + L-glutamate in the peroxisome. L-erythro-4-hydroxyglutamate:2-oxoglutarate aminotransferase (EC 2.6.1.1), encoded by AAT2 [A0A3F2Y338_DEKBR].
- acetyl-CoA + H2O + oxaloacetate → citrate + CoA + H+ in the peroxisome. citrate synthase, peroxisomal (EC 2.3.3.16), encoded by CIT2 [YCR005C].

Genes: ILV6, ILV2, YER152C, ARO8, BNA3, LEU1, LEU4, LEU9, LYS4, BAT2, BAT1, LEU2, ILV5, ARG5,6, ARG8, HOM3, AAT2, AAT1, HOM2, ACO1, CIT1, CIT2, ILV3, ACO2, LYS21, LYS20, LYS12, IDH1, IDH2, IDP2, IDP3, ALT1, ARG2, IDP1